# Fc epsilon RI signaling pathway - Phocoena phocoena (harbor porpoise)
KEGG pathway pphc04664
Organism: Phocoena phocoena (harbor porpoise) (Eukaryotes > Animals > Mammals > Artiodactyla)
The steps and any description are KEGG's general ones. This genome's genes are matched to them by orthology.
Only part of this genome's gene assignments is listed here.
Class: Organismal Systems > Immune system

Fc epsilon RI-mediated signaling pathways in mast cells are initiated by the interaction of antigen (Ag) with IgE bound to the extracellular domain of the alpha chain of Fc epsilon RI. The activation pathways are regulated both positively and negatively by the interactions of numerous signaling molecules. Mast cells that are thus activated release preformed granules which contain biogenic amines (especially histamines) and proteoglycans (especially heparin). The activation of phospholipase A2 causes the release of membrane lipids followed by development of lipid mediators such as leukotrienes (LTC4, LTD4 and LTE4) and prostaglandins (especially PDG2). There is also secretion of cytokines, the most important of which are TNF-alpha, IL-4 and IL-5. These mediators and cytokines contribute to inflammatory responses.

Interactions and regulation (reference wiring, genes placed by orthology)
- Key: -> activation, -| inhibition, => induced expression, =| repressed expression, --- binding, -+- dissociation, ..> indirect effect, -/- lost interaction, ... state change.
- 136143288 [IGH] -> the complex of 136127483 [MS4A2] + FCER1A + FCER1G
- INPP5D -| Phosphatidylinositol-3,4,5-trisphosphate
- Phosphatidylinositol-3,4,5-trisphosphate --- PLCG1/PLCG2
- PLCG1/PLCG2 -> D-myo-Inositol 1,4,5-trisphosphate
- LYN -> 136127483 [MS4A2]; FCER1G; BTK; SYK (phosphorylation)
- LYN -| FYN
- BTK -> PLCG1/PLCG2 (phosphorylation)
- FYN -> GAB2 (phosphorylation)
- GAB2 -> PIK3CB group (PIK3CB, PIK3CA, PIK3CD, PIK3R1, PIK3R2, PIK3R3)
- PIK3CB group -> PDPK1; RAC1/RAC2/RAC3
- PDPK1 -> AKT1/AKT3/AKT2
- RAC1/RAC2/RAC3 -> MAP2K4/MAP2K7; MAP2K3/MAP2K6
- MAP2K3/MAP2K6 -> MAPK13 group (MAPK13, MAPK14, MAPK12, MAPK11)
- MAP2K4/MAP2K7 -> MAPK9/MAPK10/MAPK8
- SYK -> PLCG1/PLCG2; PIK3CB group; VAV1/VAV2/VAV3; LAT (phosphorylation)
- SYK -> GAB2
- SYK --- FCER1G
- VAV1/VAV2/VAV3 -> RAC1/RAC2/RAC3
- LAT -> GRB2
- GRB2 -> SOS2/SOS1
- SOS2/SOS1 -> HRAS/KRAS/NRAS
- HRAS/KRAS/NRAS -> RAF1
- RAF1 -> MAP2K1/MAP2K2
- MAP2K1/MAP2K2 -> MAPK1/MAPK3 (phosphorylation)
- MAPK1/MAPK3 -> PLA2G4E group (PLA2G4E, PLA2G4B, PLA2G4F, PLA2G4D, PLA2G4A)
- PLA2G4E group -> Arachidonate
- 136143288 [IGH] -> the complex of FCER1G + 136127483 [MS4A2] + FCER1A

Genes
- ALOX5 (136136090): arachidonate 5-lipoxygenase [K00461; EC 1.13.11.34]
- PIK3CB (136121894): phosphatidylinositol-4,5-bisphosphate 3-kinase catalytic subunit alpha/beta/delta [K00922; EC 2.7.1.153]
- PIK3CA (136122218): phosphatidylinositol-4,5-bisphosphate 3-kinase catalytic subunit alpha/beta/delta [K00922; EC 2.7.1.153]
- PIK3CD (136137001): phosphatidylinositol-4,5-bisphosphate 3-kinase catalytic subunit alpha/beta/delta [K00922; EC 2.7.1.153]
- PLCG1 (136135729): phosphatidylinositol phospholipase C, gamma-1 [K01116; EC 3.1.4.11]
- PIK3R1 (136120986): phosphoinositide-3-kinase regulatory subunit alpha/beta/delta [K02649]
- PIK3R2 (136121133): phosphoinositide-3-kinase regulatory subunit alpha/beta/delta [K02649]
- PIK3R3 (136139988): phosphoinositide-3-kinase regulatory subunit alpha/beta/delta [K02649]
- PRKCA (136138678): classical protein kinase C alpha type [K02677; EC 2.7.11.13]
- HRAS (136127647): GTPase HRas [K02833]
- INPP5D (136125475): phosphatidylinositol-3,4,5-trisphosphate 5-phosphatase 1 [K03084; EC 3.1.3.86]
- SOS2 (136118126): son of sevenless [K03099]
- SOS1 (136133713): son of sevenless [K03099]
- TNF (136130037): (RefSeq) tumor necrosis factor [K03156]
- GRB2 (136138086): growth factor receptor-bound protein 2 [K04364]
- RAF1 (136129277): RAF proto-oncogene serine/threonine-protein kinase [K04366; EC 2.7.11.1]
- MAP2K1 (136118026): mitogen-activated protein kinase kinase 1 [K04368; EC 2.7.12.2]
- MAP2K2 (136120576): mitogen-activated protein kinase kinase 2 [K04369; EC 2.7.12.2]
- MAPK1 (136133325): mitogen-activated protein kinase 1/3 [K04371; EC 2.7.11.24]
- MAPK3 (136134400): mitogen-activated protein kinase 1/3 [K04371; EC 2.7.11.24]
- RAC1 (136135112): Ras-related C3 botulinum toxin substrate 1 [K04392]
- MAP2K4 (136138072): mitogen-activated protein kinase kinase 4 [K04430; EC 2.7.12.2]
- MAP2K7 (136121677): mitogen-activated protein kinase kinase 7 [K04431; EC 2.7.12.2]
- MAP2K3 (136138039): mitogen-activated protein kinase kinase 3 [K04432; EC 2.7.12.2]
- MAP2K6 (136138033): mitogen-activated protein kinase kinase 6 [K04433; EC 2.7.12.2]
- MAPK9 (136120654): mitogen-activated protein kinase 8/9/10 (c-Jun N-terminal kinase) [K04440; EC 2.7.11.24]
- MAPK10 (136123458): mitogen-activated protein kinase 8/9/10 (c-Jun N-terminal kinase) [K04440; EC 2.7.11.24]
- MAPK8 (136136253): mitogen-activated protein kinase 8/9/10 (c-Jun N-terminal kinase) [K04440; EC 2.7.11.24]
- MAPK13 (136129974): p38 MAP kinase [K04441; EC 2.7.11.24]
- MAPK14 (136129975): p38 MAP kinase [K04441; EC 2.7.11.24]
- MAPK12 (136131549): p38 MAP kinase [K04441; EC 2.7.11.24]
- MAPK11 (136131550): p38 MAP kinase [K04441; EC 2.7.11.24]
- AKT1 (136118632): RAC serine/threonine-protein kinase [K04456; EC 2.7.11.1]
- AKT3 (136136354): RAC serine/threonine-protein kinase [K04456; EC 2.7.11.1]
- AKT2 (136141045): RAC serine/threonine-protein kinase [K04456; EC 2.7.11.1]
- IL3 (136120242): (RefSeq) interleukin-3 [K04736]
- CSF2 (136120053): (RefSeq) granulocyte-macrophage colony-stimulating factor [K05427]
- IL5 (136120695): (RefSeq) interleukin-5 [K05428]
- IL4 (136121431): (RefSeq) interleukin-4 [K05430]
- IL13 (136120676): (RefSeq) interleukin-13 [K05435]
- FYN (136131945): tyrosine-protein kinase Fyn [K05703; EC 2.7.10.2]
- VAV1 (136121020): guanine nucleotide exchange factor VAV [K05730]
- VAV2 (136124967): guanine nucleotide exchange factor VAV [K05730]
- VAV3 (136133627): guanine nucleotide exchange factor VAV [K05730]
- LYN (136136853): tyrosine-protein kinase Lyn [K05854; EC 2.7.10.2]
- SYK (136124155): spleen tyrosine kinase [K05855; EC 2.7.10.2]
- PLCG2 (136140438): phosphatidylinositol phospholipase C, gamma-2 [K05859; EC 3.1.4.11]
- PDPK1 (136134652): 3-phosphoinositide dependent protein kinase-1 [K06276; EC 2.7.11.1]
- 136143288: immunoglobulin heavy chain [K06856]
- LAT (136135286): linker for activation of T cells family member 1 [K07362]
- BTK (136142522): Bruton agammaglobulinemia tyrosine kinase [K07370; EC 2.7.10.2]
- KRAS (136130334): GTPase KRas [K07827]
- NRAS (136125894): GTPase NRas [K07828]
- RAC2 (136130879): Ras-related C3 botulinum toxin substrate 2 [K07860]
- RAC3 (136138781): Ras-related C3 botulinum toxin substrate 3 [K07861]
- FCER1G (136120832): high affinity immunoglobulin epsilon receptor subunit gamma [K07983]
- FCER1A (136131359): high affinity immunoglobulin epsilon receptor subunit alpha [K08089]
- 136127483: high affinity immunoglobulin epsilon receptor subunit beta [K08090]
- GAB2 (136126926): GRB2-associated-binding protein 2 [K08091]
- PLA2G4E (136118446): cytosolic phospholipase A2 [K16342; EC 3.1.1.4]
- PLA2G4B (136118837): cytosolic phospholipase A2 [K16342; EC 3.1.1.4]
- PLA2G4F (136119324): cytosolic phospholipase A2 [K16342; EC 3.1.1.4]
- PLA2G4D (136119325): cytosolic phospholipase A2 [K16342; EC 3.1.1.4]
- PLA2G4A (136121624): cytosolic phospholipase A2 [K16342; EC 3.1.1.4]
- ALOX5AP (136137666): arachidonate 5-lipoxygenase-activating protein [K20735]
